Cell Envelope Biosynthesis in Streptomyces aurantiacus NRRL ISP 5412
Subsystem of EMBL GEMs Streptomyces aurantiacus NRRL ISP 5412, a genome-scale metabolic model of Streptomyces aurantiacus NRRL ISP 5412. It holds 124 reactions and 60 genes.
The model file names no subsystems; reactions are grouped by the subsystem or pathway that their identifiers have in BiGG, VMH, KEGG or MetaCyc, so a group may be only a fragment of its pathway.

- Acetoacetyl-ACP + H+ + NADPH <-> (3R)-3-Hydroxyacyl-[acyl-carrier protein] + NADP+ in the cytosol. 3-oxoacyl-[acyl-carrier-protein] reductase (n-C4:0) (EC 1.1.1.100), encoded by WP_055507218.1 or WP_055507961.1 or WP_055510305.1 or WP_055511316.1 or WP_055516818.1 or WP_079103738.1 or WP_079103773.1.
- (3R)-3-Hydroxyacyl-[acyl-carrier protein] -> But-2-enoyl-[acyl-carrier protein] + H2O in the cytosol. 3-hydroxyacyl-[acyl-carrier-protein] dehydratase (n-C4:0) (EC 4.2.1.58), no gene assigned.
- But-2-enoyl-[acyl-carrier protein] + H+ + NADH -> Butyryl-ACP (n-C4:0ACP) + NAD+ in the cytosol. Enoyl-[acyl-carrier-protein] reductase (NADH) (n-C4:0) (EC 2.3.1.-), encoded by WP_055517588.1.
- Butyryl-ACP (n-C4:0ACP) + H+ + Malonyl-[acyl-carrier protein] -> 3-Oxohexanoyl-[acyl-carrier protein] + Acyl carrier protein + CO2 in the cytosol. 3-oxoacyl-[acyl-carrier-protein] synthase (n-C6:0) (EC 2.3.1.86), encoded by WP_055507463.1 or WP_055507546.1 or WP_055509388.1.
- 3-Oxohexanoyl-[acyl-carrier protein] + H+ + NADPH <-> (R)-3-Hydroxyhexanoyl-[acyl-carrier protein] + NADP+ in the cytosol. 3-oxoacyl-[acyl-carrier-protein] reductase (n-C6:0) (EC 2.3.1.86), encoded by WP_055507218.1 or WP_055507961.1 or WP_055510305.1 or WP_055511316.1 or WP_055516818.1 or WP_079103738.1 or WP_079103773.1.
- (R)-3-Hydroxyhexanoyl-[acyl-carrier protein] -> H2O + Trans-Hex-2-enoyl-[acyl-carrier protein] in the cytosol. 3-hydroxyacyl-[acyl-carrier-protein] dehydratase (n-C6:0) (EC 4.2.1.59), no gene assigned.
- H+ + NADH + Trans-Hex-2-enoyl-[acyl-carrier protein] -> Hexanoyl-ACP (n-C6:0ACP) + NAD+ in the cytosol. Enoyl-[acyl-carrier-protein] reductase (NADH) (n-C6:0) (EC 2.3.1.-), encoded by WP_055517588.1.
- H+ + Hexanoyl-ACP (n-C6:0ACP) + Malonyl-[acyl-carrier protein] -> 3-Oxooctanoyl-[acyl-carrier protein] + Acyl carrier protein + CO2 in the cytosol. 3-oxoacyl-[acyl-carrier-protein] synthase (n-C8:0) (EC 2.3.1.86), encoded by WP_055507463.1 or WP_055507546.1 or WP_055509388.1.
- 3-Oxooctanoyl-[acyl-carrier protein] + H+ + NADPH <-> (R)-3-Hydroxyoctanoyl-[acyl-carrier protein] + NADP+ in the cytosol. 3-oxoacyl-[acyl-carrier-protein] reductase (n-C8:0) (EC 2.3.1.86), encoded by WP_055507218.1 or WP_055507961.1 or WP_055510305.1 or WP_055511316.1 or WP_055516818.1 or WP_079103738.1 or WP_079103773.1.
- (R)-3-Hydroxyoctanoyl-[acyl-carrier protein] -> H2O + Trans-Oct-2-enoyl-[acyl-carrier protein] in the cytosol. 3-hydroxyacyl-[acyl-carrier-protein] dehydratase (n-C8:0) (EC 4.2.1.59), no gene assigned.
- H+ + NADH + Trans-Oct-2-enoyl-[acyl-carrier protein] -> NAD+ + Octanoyl-ACP (n-C8:0ACP) in the cytosol. Enoyl-[acyl-carrier-protein] reductase (NADH) (n-C8:0) (EC 2.3.1.-), encoded by WP_055517588.1.
- H+ + Malonyl-[acyl-carrier protein] + Octanoyl-ACP (n-C8:0ACP) -> 3-Oxodecanoyl-[acyl-carrier protein] + Acyl carrier protein + CO2 in the cytosol. 3-oxoacyl-[acyl-carrier-protein] synthase (n-C10:0) (EC 2.3.1.86), encoded by WP_055507463.1 or WP_055507546.1 or WP_055509388.1.
- 3-Oxodecanoyl-[acyl-carrier protein] + H+ + NADPH <-> (R)-3-Hydroxydecanoyl-[acyl-carrier protein] + NADP+ in the cytosol. 3-oxoacyl-[acyl-carrier-protein] reductase (n-C10:0) (EC 2.3.1.86), encoded by WP_055507218.1 or WP_055507961.1 or WP_055510305.1 or WP_055511316.1 or WP_055516818.1 or WP_079103738.1 or WP_079103773.1.
- (R)-3-Hydroxydecanoyl-[acyl-carrier protein] -> H2O + Trans-Dec-2-enoyl-[acyl-carrier protein] in the cytosol. 3-hydroxyacyl-[acyl-carrier-protein] dehydratase (n-C10:0) (EC 4.2.1.59), no gene assigned.
- H+ + NADH + Trans-Dec-2-enoyl-[acyl-carrier protein] -> Decanoyl-ACP (n-C10:0ACP) + NAD+ in the cytosol. Enoyl-[acyl-carrier-protein] reductase (NADH) (n-C10:0) (EC 2.3.1.-), encoded by WP_055517588.1.
- Decanoyl-ACP (n-C10:0ACP) + H+ + Malonyl-[acyl-carrier protein] -> 3-Oxododecanoyl-[acyl-carrier protein] + Acyl carrier protein + CO2 in the cytosol. 3-oxoacyl-[acyl-carrier-protein] synthase (n-C12:0) (EC 2.3.1.86), encoded by WP_055507463.1 or WP_055507546.1 or WP_055509388.1.
- 3-Oxododecanoyl-[acyl-carrier protein] + H+ + NADPH <-> (R)-3-Hydroxydodecanoyl-[acyl-carrier protein] + NADP+ in the cytosol. 3-oxoacyl-[acyl-carrier-protein] reductase (n-C12:0) (EC 2.3.1.86), encoded by WP_055507218.1 or WP_055507961.1 or WP_055510305.1 or WP_055511316.1 or WP_055516818.1 or WP_079103738.1 or WP_079103773.1.
- (R)-3-Hydroxydodecanoyl-[acyl-carrier protein] -> H2O + Trans-Dodec-2-enoyl-[acyl-carrier protein] in the cytosol. 3-hydroxyacyl-[acyl-carrier-protein] dehydratase (n-C12:0) (EC 4.2.1.59), no gene assigned.
- H+ + NADH + Trans-Dodec-2-enoyl-[acyl-carrier protein] -> Dodecanoyl-ACP (n-C12:0ACP) + NAD+ in the cytosol. Enoyl-[acyl-carrier-protein] reductase (NADH) (n-C12:0) (EC 2.3.1.-), encoded by WP_055517588.1.
- Dodecanoyl-ACP (n-C12:0ACP) + H+ + Malonyl-[acyl-carrier protein] -> 3-Oxotetradecanoyl-[acyl-carrier protein] + Acyl carrier protein + CO2 in the cytosol. 3-oxoacyl-[acyl-carrier-protein] synthase (n-C14:0) (EC 2.3.1.86), encoded by WP_055507463.1 or WP_055507546.1 or WP_055509388.1.
- 3-Oxotetradecanoyl-[acyl-carrier protein] + H+ + NADPH <-> (R)-3-Hydroxytetradecanoyl-[acyl-carrier protein] + NADP+ in the cytosol. 3-oxoacyl-[acyl-carrier-protein] reductase (n-C14:0) (EC 2.3.1.86), encoded by WP_055507218.1 or WP_055507961.1 or WP_055510305.1 or WP_055511316.1 or WP_055516818.1 or WP_079103738.1 or WP_079103773.1.
- (R)-3-Hydroxytetradecanoyl-[acyl-carrier protein] -> H2O + Trans-Tetradec-2-enoyl-[acyl-carrier protein] in the cytosol. 3-hydroxyacyl-[acyl-carrier-protein] dehydratase (n-C14:0) (EC 4.2.1.59), no gene assigned.
- H+ + NADH + Trans-Tetradec-2-enoyl-[acyl-carrier protein] -> Myristoyl-ACP (n-C14:0ACP) + NAD+ in the cytosol. Enoyl-[acyl-carrier-protein] reductase (NADH) (n-C14:0) (EC 2.3.1.-), encoded by WP_055517588.1.
- H+ + Malonyl-[acyl-carrier protein] + Myristoyl-ACP (n-C14:0ACP) -> 3-Oxohexadecanoyl-[acyl-carrier protein] + Acyl carrier protein + CO2 in the cytosol. 3-oxoacyl-[acyl-carrier-protein] synthase (n-C16:0) (EC 2.3.1.86), encoded by WP_055507463.1 or WP_055507546.1 or WP_055509388.1.
- 3-Oxohexadecanoyl-[acyl-carrier protein] + H+ + NADPH <-> R-3-hydroxypalmitoyl-[acyl-carrier protein] + NADP+ in the cytosol. 3-oxoacyl-[acyl-carrier-protein] reductase (n-C16:0) (EC 2.3.1.86), encoded by WP_055507218.1 or WP_055507961.1 or WP_055510305.1 or WP_055511316.1 or WP_055516818.1 or WP_079103738.1 or WP_079103773.1.
- R-3-hydroxypalmitoyl-[acyl-carrier protein] -> H2O + Trans-Hexadec-2-enoyl-[acyl-carrier protein] in the cytosol. 3-hydroxyacyl-[acyl-carrier-protein] dehydratase (n-C16:0) (EC 4.2.1.59), no gene assigned.
- H+ + NADH + Trans-Hexadec-2-enoyl-[acyl-carrier protein] -> NAD+ + Palmitoyl-ACP (n-C16:0ACP) in the cytosol. Enoyl-[acyl-carrier-protein] reductase (NADH) (n-C16:0) (EC 1.3.1.9), encoded by WP_055517588.1.
- H+ + Malonyl-[acyl-carrier protein] + Palmitoyl-ACP (n-C16:0ACP) -> 3-Oxooctadecanoyl-[acyl-carrier protein] + Acyl carrier protein + CO2 in the cytosol. 3-oxoacyl-[acyl-carrier-protein] synthase (n-C18:0) (EC 2.3.1.41), encoded by WP_055507463.1 or WP_055507546.1 or WP_055509388.1.
- 3-Oxooctadecanoyl-[acyl-carrier protein] + H+ + NADPH <-> (R)-3-Hydroxyoctadecanoyl-[acyl-carrier protein] + NADP+ in the cytosol. 3-oxoacyl-[acyl-carrier-protein] reductase (n-C18:0) (EC 1.1.1.100), encoded by WP_055507218.1 or WP_055507961.1 or WP_055510305.1 or WP_055511316.1 or WP_055516818.1 or WP_079103738.1 or WP_079103773.1.
- (R)-3-Hydroxyoctadecanoyl-[acyl-carrier protein] -> H2O + Trans-octadec-2-enoyl-[acyl-carrier protein] in the cytosol. 3-hydroxyacyl-[acyl-carrier-protein] dehydratase (n-C18:0) (EC 4.2.1.61), no gene assigned.
- H+ + NADH + Trans-octadec-2-enoyl-[acyl-carrier protein] -> NAD+ + Octadecanoyl-ACP (n-C18:0ACP) in the cytosol. Enoyl-[acyl-carrier-protein] reductase (NADH) (n-C18:0) (EC 1.3.1.9), encoded by WP_055517588.1.
- Acyl carrier protein + ATP + Tetradecanoate (n-C14:0) -> AMP + Myristoyl-ACP (n-C14:0ACP) + Diphosphate in the cytosol. Acyl-[acyl-carrier-protein] synthetase (n-C14:0) (EC 6.2.1.20), encoded by WP_055515647.1 or WP_055519568.1.
- Acyl carrier protein + ATP + Tetradecenoate (n-C14:1) -> AMP + Diphosphate + Cis-tetradec-7-enoyl-[acyl-carrier protein] (n-C14:1) in the cytosol. Acyl-[acyl-carrier-protein] synthetase  (n-C14:1) (EC 6.2.1.20), encoded by WP_055515647.1 or WP_055519568.1.
- H+ + Malonyl-[acyl-carrier protein] + Cis-tetradec-7-enoyl-[acyl-carrier protein] (n-C14:1) -> 3-oxo-cis-palm-9-eoyl-[acyl-carrier protein] + Acyl carrier protein + CO2 in the cytosol. 3-oxoacyl-[acyl-carrier-protein] synthase (n-C16:1) (EC 2.3.1.41), encoded by WP_055507546.1 or WP_055509388.1.
- 3-oxo-cis-palm-9-eoyl-[acyl-carrier protein] + H+ + NADPH -> (R)-3-hydroxy-cis-palm-9-eoyl-[acyl-carrier protein] + NADP+ in the cytosol. 3-oxoacyl-[acyl-carrier-protein] reductase (n-C16:1) (EC 1.1.1.100), encoded by WP_055507218.1 or WP_055507961.1 or WP_055510305.1 or WP_055511316.1 or WP_055516818.1 or WP_079103738.1 or WP_079103773.1.
- (R)-3-hydroxy-cis-palm-9-eoyl-[acyl-carrier protein] -> H2O + Trans-3-cis-9-palmitoleoyl-[acyl-carrier protein] in the cytosol. 3-hydroxyacyl-[acyl-carrier-protein] dehydratase (n-C16:1) (EC 4.2.1.61), no gene assigned.
- H+ + NADH + Trans-3-cis-9-palmitoleoyl-[acyl-carrier protein] -> Cis-hexadec-9-enoyl-[acyl-carrier protein] (n-C16:1) + NAD+ in the cytosol. Enoyl-[acyl-carrier-protein] reductase (NADH) (n-C16:1) (EC 1.3.1.9), encoded by WP_055517588.1.
- H+ + Cis-hexadec-9-enoyl-[acyl-carrier protein] (n-C16:1) + Malonyl-[acyl-carrier protein] -> 3-oxo-cis-vacc-11-enoyl-[acyl-carrier protein] + Acyl carrier protein + CO2 in the cytosol. 3-oxoacyl-[acyl-carrier-protein] synthase (n-C18:1) (EC 2.3.1.179), encoded by WP_055507463.1 or WP_055507546.1 or WP_055509388.1.
- 3-oxo-cis-vacc-11-enoyl-[acyl-carrier protein] + H+ + NADPH -> (R)-3-hydroxy-cis-vacc-11-enoyl-[acyl-carrier protein] + NADP+ in the cytosol. 3-oxoacyl-[acyl-carrier-protein] reductase (n-C18:1) (EC 1.1.1.100), encoded by WP_055507218.1 or WP_055507961.1 or WP_055510305.1 or WP_055511316.1 or WP_055516818.1 or WP_079103738.1 or WP_079103773.1.
- (R)-3-hydroxy-cis-vacc-11-enoyl-[acyl-carrier protein] -> H2O + Trans-3-cis-11-vacceoyl-[acyl-carrier protein] in the cytosol. 3-hydroxyacyl-[acyl-carrier-protein] dehydratase (n-C18:1) (EC 4.2.1.61), no gene assigned.
- H+ + NADH + Trans-3-cis-11-vacceoyl-[acyl-carrier protein] -> NAD+ + Cis-octadec-11-enoyl-[acyl-carrier protein] (n-C18:1) in the cytosol. Enoyl-[acyl-carrier-protein] reductase (NADH) (n-C18:1) (EC 1.3.1.9), encoded by WP_055517588.1.
- Acyl carrier protein + ATP + Hexadecanoate (n-C16:0) -> AMP + Palmitoyl-ACP (n-C16:0ACP) + Diphosphate in the cytosol. Acyl-[acyl-carrier-protein] synthetase  (n-C16:0) (EC 6.2.1.20), encoded by WP_055515647.1 or WP_055519568.1.
- Acyl carrier protein + ATP + Hexadecenoate (n-C16:1) -> AMP + Cis-hexadec-9-enoyl-[acyl-carrier protein] (n-C16:1) + Diphosphate in the cytosol. Acyl-[acyl-carrier-protein] synthetase  (n-C16:1), encoded by WP_055515647.1 or WP_055519568.1.
- Acyl carrier protein + ATP + Octadecenoate (n-C18:1) -> AMP + Cis-octadec-11-enoyl-[acyl-carrier protein] (n-C18:1) + Diphosphate in the cytosol. Acyl-[acyl-carrier-protein] synthetase  (n-C18:1), encoded by WP_055515647.1 or WP_055519568.1.
- Acyl carrier protein + ATP + Octadecanoate (n-C18:0) -> AMP + Octadecanoyl-ACP (n-C18:0ACP) + Diphosphate in the cytosol. Acyl-[acyl-carrier-protein] synthetase  (n-C18:0) (EC 6.2.1.20), encoded by WP_055515647.1 or WP_055519568.1.
- Acyl carrier protein + ATP + Dodecanoate (n-C12:0) -> AMP + Dodecanoyl-ACP (n-C12:0ACP) + Diphosphate in the cytosol. Acyl-[acyl-carrier-protein] synthetase  (n-C12:0) (EC 6.2.1.), encoded by WP_055515647.1 or WP_055519568.1.
- Acyl carrier protein + ATP + Decanoate (n-C10:0) -> AMP + Decanoyl-ACP (n-C10:0ACP) + Diphosphate in the cytosol. Acyl-[acyl-carrier-protein] synthetase  (n-C10:0) (EC 6.2.1.20), encoded by WP_055515647.1 or WP_055519568.1.
- Acyl carrier protein + ATP + Octanoate (n-C8:0) -> AMP + Octanoyl-ACP (n-C8:0ACP) + Diphosphate in the cytosol. Acyl-[acyl-carrier-protein] synthetase  (n-C8:0) (EC 6.2.1.), encoded by WP_055515647.1 or WP_055519568.1.
- Trans-Dec-2-enoyl-[acyl-carrier protein] <-> Cis-dec-3-enoyl-[acyl-carrier protein] (n-C10:1) in the cytosol. Trans-2-decenoyl-ACP isomerase, no gene assigned.
- Cis-dec-3-enoyl-[acyl-carrier protein] (n-C10:1) + H+ + Malonyl-[acyl-carrier protein] -> 3-oxo-cis-dodec-5-enoyl-[acyl-carrier protein] + Acyl carrier protein + CO2 in the cytosol. 3-oxoacyl-[acyl-carrier-protein] synthase (n-C12:1) (EC 2.3.1.41), encoded by WP_055507546.1 or WP_055509388.1.
- 3-oxo-cis-dodec-5-enoyl-[acyl-carrier protein] + H+ + NADPH -> (R)-3-hydroxy-cis-dodec-5-enoyl-[acyl-carrier protein] + NADP+ in the cytosol. 3-oxoacyl-[acyl-carrier-protein] reductase (n-C12:1) (EC 1.1.1.100), encoded by WP_055507218.1 or WP_055507961.1 or WP_055510305.1 or WP_055511316.1 or WP_055516818.1 or WP_079103738.1 or WP_079103773.1.
- (R)-3-hydroxy-cis-dodec-5-enoyl-[acyl-carrier protein] -> H2O + Trans-3-cis-5-dodecenoyl-[acyl-carrier protein] in the cytosol. 3-hydroxyacyl-[acyl-carrier-protein] dehydratase (n-C12:1) (EC 4.2.1.61), no gene assigned.
- H+ + NADH + Trans-3-cis-5-dodecenoyl-[acyl-carrier protein] -> Cis-dodec-5-enoyl-[acyl-carrier protein] (n-C12:1) + NAD+ in the cytosol. Enoyl-[acyl-carrier-protein] reductase (NADH) (n-C12:1) (EC 1.3.1.9), encoded by WP_055517588.1.
- Cis-dodec-5-enoyl-[acyl-carrier protein] (n-C12:1) + H+ + Malonyl-[acyl-carrier protein] -> 3-oxo-cis-myristol-7-eoyl-[acyl-carrier protein] + Acyl carrier protein + CO2 in the cytosol. 3-oxoacyl-[acyl-carrier-protein] synthase (n-C14:1) (EC 2.3.1.41), encoded by WP_055507546.1 or WP_055509388.1.
- 3-oxo-cis-myristol-7-eoyl-[acyl-carrier protein] + H+ + NADPH -> (R)-3-hydroxy-cis-myristol-7-eoyl-[acyl-carrier protein] + NADP+ in the cytosol. 3-oxoacyl-[acyl-carrier-protein] reductase (n-C14:1) (EC 1.1.1.100), encoded by WP_055507218.1 or WP_055507961.1 or WP_055510305.1 or WP_055511316.1 or WP_055516818.1 or WP_079103738.1 or WP_079103773.1.
- (R)-3-hydroxy-cis-myristol-7-eoyl-[acyl-carrier protein] -> H2O + Trans-3-cis-7-myristoleoyl-[acyl-carrier protein] in the cytosol. 3-hydroxyacyl-[acyl-carrier-protein] dehydratase (n-C14:1) (EC 4.2.1.61), no gene assigned.
- H+ + NADH + Trans-3-cis-7-myristoleoyl-[acyl-carrier protein] -> NAD+ + Cis-tetradec-7-enoyl-[acyl-carrier protein] (n-C14:1) in the cytosol. Enoyl-[acyl-carrier-protein] reductase (NADH) (n-C14:1) (EC 1.3.1.9), encoded by WP_055517588.1.
- 2 D-Alanine + ATP <-> ADP + D-Alanyl-D-alanine + H+ + Phosphate in the cytosol. D-alanine-D-alanine ligase (reversible) (EC 6.3.2.4), encoded by WP_055517834.1.
- D-Alanyl-D-alanine + ATP + UDP-N-acetylmuramoyl-L-alanyl-D-gamma-glutamyl-meso-2,6-diaminopimelate -> ADP + H+ + Phosphate + UDP-N-acetylmuramoyl-L-alanyl-D-glutamyl-meso-2,6-diaminopimeloyl-D-alanyl-D-alanine in the cytosol. UDP-N-acetylmuramoyl-L-alanyl-D-glutamyl-meso-2,6-diaminopimeloyl-D-alanyl-D-alanine synthetase (EC 6.3.2.10), encoded by WP_055510939.1.
- Undecaprenyl phosphate + UDP-N-acetylmuramoyl-L-alanyl-D-glutamyl-meso-2,6-diaminopimeloyl-D-alanyl-D-alanine -> Undecaprenyl-diphospho-N-acetylmuramoyl-L-alanyl-D-glutamyl-meso-2,6-diaminopimeloyl-D-alanyl-D-alanine + UMP in the cytosol. Phospho-N-acetylmuramoyl-pentapeptide-transferase (meso-2,6-diaminopimelate) (EC 2.7.8.13), encoded by WP_055510938.1.
- UDP-N-acetyl-D-glucosamine + Undecaprenyl-diphospho-N-acetylmuramoyl-L-alanyl-D-glutamyl-meso-2,6-diaminopimeloyl-D-alanyl-D-alanine -> H+ + Undecaprenyl-diphospho-N-acetylmuramoyl-(N-acetylglucosamine)-L-ala-D-glu-meso-2,6-diaminopimeloyl-D-ala-D-ala + UDP in the cytosol. UDP-N-acetylglucosamine-N-acetylmuramyl-(pentapeptide)pyrophosphoryl-undecaprenol N-acetylglucosamine transferase (EC 2.4.1.227), encoded by WP_055518568.1.
- Undecaprenyl-diphospho-N-acetylmuramoyl-(N-acetylglucosamine)-L-ala-D-glu-meso-2,6-diaminopimeloyl-D-ala-D-ala [cytosol] <-> Undecaprenyl-diphospho-N-acetylmuramoyl-(N-acetylglucosamine)-L-ala-D-glu-meso-2,6-diaminopimeloyl-D-ala-D-ala [extracellular space]. PBP substrate translocator, encoded by WP_055519373.1.
- Two linked disacharide pentapeptide murein units (uncrosslinked, middle of chain) + Undecaprenyl-diphospho-N-acetylmuramoyl-(N-acetylglucosamine)-L-ala-D-glu-meso-2,6-diaminopimeloyl-D-ala-D-ala -> H+ + Three linked disacharide pentapeptide murein units (uncrosslinked, middle of chain) + Undecaprenyl diphosphate in the extracellular space. Murein polymerizing transglycosylase 2 (three linked units), encoded by WP_055516972.1.
- Three linked disacharide pentapeptide murein units (uncrosslinked, middle of chain) -> 2 D-Alanine + Three disacharide linked murein units (pentapeptide crosslinked tetrapeptide (A2pm->D-ala) tetrapeptide corsslinked tetrapeptide (A2pm->D-ala)) (middle of chain) in the extracellular space. Murein crosslinking transpeptidase 1A:(A2pm->D-ala) (periplasm), encoded by WP_055516972.1.
- H2O + Three disacharide linked murein units (pentapeptide crosslinked tetrapeptide (A2pm->D-ala) tetrapeptide corsslinked tetrapeptide (A2pm->D-ala)) (middle of chain) -> D-Alanine + Three disacharide linked murein units (tetrapeptide crosslinked tetrapeptide (A2pm->D-ala) & tetrapeptide corsslinked tetrapeptide (A2pm->D-ala)) (middle of chain) in the extracellular space. Murein D,D-carboxypeptidase (murein5px4px4p) (periplasm) (EC 3.4.16.4), encoded by WP_055511660.1.
- 2 Undecaprenyl-diphospho-N-acetylmuramoyl-(N-acetylglucosamine)-L-ala-D-glu-meso-2,6-diaminopimeloyl-D-ala-D-ala -> 2 H+ + Two linked disacharide pentapeptide murein units (uncrosslinked, middle of chain) + 2 Undecaprenyl diphosphate in the extracellular space. Murein polymerizing transglycosylase, encoded by WP_055516972.1.
- Two linked disacharide pentapeptide murein units (uncrosslinked, middle of chain) -> D-Alanine + Two disacharide linked murein units, pentapeptide crosslinked tetrapeptide (A2pm->D-ala) (middle of chain) in the extracellular space. Murein crosslinking transpeptidase 1A:(A2pm->D-ala) (periplasm), encoded by WP_055516972.1.
- H2O + Two disacharide linked murein units, pentapeptide crosslinked tetrapeptide (A2pm->D-ala) (middle of chain) -> D-Alanine + Two disacharide linked murein units, tetrapeptide corsslinked tetrapeptide (A2pm->D-ala) (middle of chain) in the extracellular space. Murein D,D-carboxypeptidase (murein5px4p) (periplasm) (EC 3.4.16.4), encoded by WP_055511660.1.
- Two linked disacharide pentapeptide murein units (uncrosslinked, middle of chain) -> D-Alanyl-D-alanine + Two disacharide linked murein units, pentapeptide corsslinked tripeptide (A2pm->A2pm) (middle of chain) in the extracellular space. Murein crosslinking transpeptidase 1B:(A2pm->A2pm) (periplasm), encoded by WP_055516972.1.
- H2O + Two linked disacharide pentapeptide murein units (uncrosslinked, middle of chain) -> D-Alanine + Two linked disacharide pentapeptide and tetrapeptide murein units (uncrosslinked, middle of chain) in the extracellular space. Murein D,D-carboxypeptidase (murein5p5p) (periplasm) (EC 3.4.16.4), encoded by WP_055511660.1.
- H2O + Two linked disacharide pentapeptide and tetrapeptide murein units (uncrosslinked, middle of chain) -> D-Alanine + Two linked disacharide tetrapeptide murein units (uncrosslinked, middle of chain) in the extracellular space. Murein D,D-carboxypeptidase (murein5p4p) (periplasm) (EC 3.4.16.4), encoded by WP_055511660.1.
- Ethanolamine -> Acetaldehyde + Ammonium in the cytosol. Ethanolamine ammonia-lyase (EC 4.3.1.7), no gene assigned.
- ATP [cytosol] + CoA [cytosol] + Decanoate (n-C10:0) [periplasm] + H+ [periplasm] -> AMP [cytosol] + Decanoyl-CoA (n-C10:0CoA) [cytosol] + H+ [cytosol] + Diphosphate [cytosol]. Fatty-acid-CoA ligase (decanoate transport via vectoral Co-A coupling), encoded by WP_055508041.1 or WP_055508317.1 or WP_055512194.1 or WP_055514802.1 or WP_055515398.1 or WP_055517477.1 or WP_055518737.1 or WP_079103485.1.
- Decanoyl-CoA (n-C10:0CoA) + H2O -> CoA + Decanoate (n-C10:0) + H+ in the cytosol. Fatty-acid-CoA thioesterase (decanoate) (EC 3.1.2.2), encoded by WP_055517147.1.
- ATP [cytosol] + CoA [cytosol] + Dodecanoate (n-C12:0) [periplasm] + H+ [periplasm] -> AMP [cytosol] + Dodecanoyl-CoA (n-C12:0CoA) [cytosol] + H+ [cytosol] + Diphosphate [cytosol]. Fatty-acid-CoA ligase (dodecanoate transport via vectoral Co-A coupling), encoded by WP_055508041.1 or WP_055508317.1 or WP_055512194.1 or WP_055514802.1 or WP_055515398.1 or WP_055517477.1 or WP_055518737.1 or WP_079103485.1.
- Dodecanoyl-CoA (n-C12:0CoA) + H2O -> CoA + Dodecanoate (n-C12:0) + H+ in the cytosol. Fatty-acid-CoA thioesterase (dodecanoate) (EC 3.1.2.2), encoded by WP_055517147.1.
- ATP [cytosol] + CoA [cytosol] + H+ [periplasm] + Tetradecanoate (n-C14:0) [periplasm] -> AMP [cytosol] + H+ [cytosol] + Diphosphate [cytosol] + Tetradecanoyl-CoA (n-C14:0CoA) [cytosol]. Fatty-acid-CoA ligase (tetradecanoate transport via vectoral Co-A coupling), encoded by WP_055508041.1 or WP_055508317.1 or WP_055512194.1 or WP_055514802.1 or WP_055515398.1 or WP_055517477.1 or WP_055518737.1 or WP_079103485.1.
- H2O + Tetradecanoyl-CoA (n-C14:0CoA) -> CoA + H+ + Tetradecanoate (n-C14:0) in the cytosol. Fatty-acid-CoA thioesterase (tetradecanoate) (EC 3.1.2.2), encoded by WP_055517147.1.
- ATP [cytosol] + CoA [cytosol] + H+ [periplasm] + Tetradecenoate (n-C14:1) [periplasm] -> AMP [cytosol] + H+ [cytosol] + Diphosphate [cytosol] + Tetradecenoyl-CoA (n-C14:1CoA) [cytosol]. Fatty-acid-CoA ligase (tetradecenoate transport via vectoral Co-A coupling), encoded by WP_055508041.1 or WP_055508317.1 or WP_055514802.1 or WP_055515398.1 or WP_055517477.1 or WP_055518737.1 or WP_079103485.1.
- H2O + Tetradecenoyl-CoA (n-C14:1CoA) -> CoA + H+ + Tetradecenoate (n-C14:1) in the cytosol. Fatty-acid-CoA thioesterase (tetradecenoate), encoded by WP_055517147.1.
- ATP [cytosol] + CoA [cytosol] + H+ [periplasm] + Hexadecanoate (n-C16:0) [periplasm] -> AMP [cytosol] + H+ [cytosol] + Palmitoyl-CoA (n-C16:0CoA) [cytosol] + Diphosphate [cytosol]. Fatty-acid-CoA ligase (hexadecanoate transport via vectoral Co-A coupling), encoded by WP_055508041.1 or WP_055508317.1 or WP_055512194.1 or WP_055514802.1 or WP_055515398.1 or WP_055517477.1 or WP_055518737.1 or WP_079103485.1.
- H2O + Palmitoyl-CoA (n-C16:0CoA) -> CoA + H+ + Hexadecanoate (n-C16:0) in the cytosol. Fatty-acid-CoA thioesterase (hexadecanoate) (EC 3.1.2.22), encoded by WP_055517147.1.
- ATP [cytosol] + CoA [cytosol] + H+ [periplasm] + Hexadecenoate (n-C16:1) [periplasm] -> AMP [cytosol] + H+ [cytosol] + Hexadecenoyl-CoA (n-C16:1CoA) [cytosol] + Diphosphate [cytosol]. Fatty-acid-CoA ligase (hexadecenoate transport via vectoral Co-A coupling), encoded by WP_055508041.1 or WP_055508317.1 or WP_055514802.1 or WP_055515398.1 or WP_055517477.1 or WP_055518737.1 or WP_079103485.1.
- H2O + Hexadecenoyl-CoA (n-C16:1CoA) -> CoA + H+ + Hexadecenoate (n-C16:1) in the cytosol. Fatty-acid-CoA thioesterase (hexadecenoate), encoded by WP_055517147.1.
- ATP [cytosol] + CoA [cytosol] + H+ [periplasm] + Octadecanoate (n-C18:0) [periplasm] -> AMP [cytosol] + H+ [cytosol] + Diphosphate [cytosol] + Stearoyl-CoA (n-C18:0CoA) [cytosol]. Fatty-acid-CoA ligase (octadecanoate transport via vectoral Co-A coupling), encoded by WP_055508041.1 or WP_055508317.1 or WP_055514802.1 or WP_055515398.1 or WP_055517477.1 or WP_055518737.1 or WP_079103485.1.
- H2O + Stearoyl-CoA (n-C18:0CoA) -> CoA + H+ + Octadecanoate (n-C18:0) in the cytosol. Fatty-acid-CoA thioesterase (octadecanoate) (EC 3.1.2.2), encoded by WP_055517147.1.
- ATP [cytosol] + CoA [cytosol] + H+ [periplasm] + Octadecenoate (n-C18:1) [periplasm] -> AMP [cytosol] + H+ [cytosol] + Octadecenoyl-CoA (n-C18:1CoA) [cytosol] + Diphosphate [cytosol]. Fatty-acid-CoA ligase (octadecenoate transport via vectoral Co-A coupling), encoded by WP_055508041.1 or WP_055508317.1 or WP_055514802.1 or WP_055515398.1 or WP_055517477.1 or WP_055518737.1 or WP_079103485.1.
- H2O + Octadecenoyl-CoA (n-C18:1CoA) -> CoA + H+ + Octadecenoate (n-C18:1) in the cytosol. Fatty-acid-CoA thioesterase (octadecenoate), encoded by WP_055517147.1.
- ATP [cytosol] + CoA [cytosol] + H+ [periplasm] + Hexanoate (n-C6:0) [periplasm] -> AMP [cytosol] + H+ [cytosol] + Hexanoyl-CoA (n-C6:0CoA) [cytosol] + Diphosphate [cytosol]. Fatty-acid-CoA ligase (hexanoate transport via vectoral Co-A coupling), encoded by WP_055508041.1 or WP_055508317.1 or WP_055512194.1 or WP_055514802.1 or WP_055515398.1 or WP_055517477.1 or WP_055518737.1 or WP_079103485.1.
- H2O + Hexanoyl-CoA (n-C6:0CoA) -> CoA + H+ + Hexanoate (n-C6:0) in the cytosol. Fatty-acid-CoA thioesterase (hexanoate), encoded by WP_055517147.1.
- ATP [cytosol] + CoA [cytosol] + H+ [periplasm] + Octanoate (n-C8:0) [periplasm] -> AMP [cytosol] + H+ [cytosol] + Octanoyl-CoA (n-C8:0CoA) [cytosol] + Diphosphate [cytosol]. Fatty-acid-CoA ligase (octanoate transport via vectoral Co-A coupling), encoded by WP_055508041.1 or WP_055508317.1 or WP_055512194.1 or WP_055514802.1 or WP_055515398.1 or WP_055517477.1 or WP_055518737.1 or WP_079103485.1.
- H2O + Octanoyl-CoA (n-C8:0CoA) -> CoA + H+ + Octanoate (n-C8:0) in the cytosol. Fatty-acid-CoA thioesterase (octanoate), encoded by WP_055517147.1.
- Acetyl-CoA + D-Glucosamine 1-phosphate -> N-Acetyl-D-glucosamine 1-phosphate + CoA + H+ in the cytosol. Glucosamine-1-phosphate N-acetyltransferase (EC 2.3.1.157), encoded by WP_079103083.1.
- N-Acetyl-D-glucosamine 1-phosphate + H+ + UTP -> Diphosphate + UDP-N-acetyl-D-glucosamine in the cytosol. UDP-N-acetylglucosamine diphosphorylase (EC 2.7.7.23), encoded by WP_079103083.1.
- UDP-N-acetyl-D-glucosamine + Undecaprenyl phosphate -> UMP + Undecaprenyl diphospho N-acetyl-glucosamine in the cytosol. UDP-N-acetylglucosamine:undecaprenylphosphate N-acetylglucosamine -1-phosphate transferase, encoded by WP_055510600.1.
- Phosphoenolpyruvate + UDP-N-acetyl-D-glucosamine -> Phosphate + UDP-N-acetyl-3-O-(1-carboxyvinyl)-D-glucosamine in the cytosol. UDP-N-acetylglucosamine 1-carboxyvinyltransferase (EC 2.5.1.7), encoded by WP_055508873.1 or WP_055513912.1.
- H+ + NADPH + UDP-N-acetyl-3-O-(1-carboxyvinyl)-D-glucosamine -> NADP+ + UDP-N-acetylmuramate in the cytosol. UDP-N-acetylenolpyruvoylglucosamine reductase (EC 1.3.1.98), encoded by WP_055517390.1.
- L-Alanine + ATP + UDP-N-acetylmuramate -> ADP + H+ + Phosphate + UDP-N-acetylmuramoyl-L-alanine in the cytosol. UDP-N-acetylmuramoyl-L-alanine synthetase (EC 6.3.2.8), encoded by WP_055518367.1.
- ATP + D-Glutamate + UDP-N-acetylmuramoyl-L-alanine -> ADP + H+ + Phosphate + UDP-N-acetylmuramoyl-L-alanyl-D-glutamate in the cytosol. UDP-N-acetylmuramoyl-L-alanyl-D-glutamate synthetase (EC 6.3.2.9), encoded by WP_055510937.1.
- Meso-2,6-Diaminoheptanedioate + ATP + UDP-N-acetylmuramoyl-L-alanyl-D-glutamate -> ADP + H+ + Phosphate + UDP-N-acetylmuramoyl-L-alanyl-D-gamma-glutamyl-meso-2,6-diaminopimelate in the cytosol. UDP-N-acetylmuramoyl-L-alanyl-D-glutamyl-meso-2,6-diaminopimelate synthetase (EC 6.3.2.13), encoded by WP_055511726.1 or WP_079103355.1.
- CTP + D-Glucose 1-phosphate + H+ <-> Diphosphate + CDP-glucose in the cytosol. Alpha-D-glucose cytidylyltransferase (EC 2.7.7.33), encoded by WP_055507251.1.
- CDP-glucose -> H2O + CDP-4-dehydro-6-deoxy-D-glucose in the cytosol. CDP glucose 4 6 dehydratase (EC 4.2.1.45), no gene assigned.
- H+ + NADH + CDP-4-dehydro-6-deoxy-D-glucose -> H2O + NAD+ + CDP-4-dehydro-3-6-dideoxy-D-glucose in the cytosol. CDP 4 dehydro 6 deoxyglucose reductase, no gene assigned.
- H+ + NADH + CDP-4-dehydro-3-6-dideoxy-D-glucose -> NAD+ + CDP-abequose in the cytosol. CDP abequose synthase, no gene assigned.
- CDP-abequose + Undecaprenyl diphosphate galactose-rhamnose-mannose -> CDP + H+ + Undecaprenyl diphosphate galactose-rhamnose-mannose-abequose in the cytosol. Abequosyl transferase, no gene assigned.
- Acetyl-CoA + Undecaprenyl diphosphate galactose-rhamnose-mannose-abequose -> CoA + Undecaprenyl diphosphate galactose-rhamnose-mannose-abequose-acetyl in the cytosol. O-antigen Acetyl-Transferase, no gene assigned.
- DTTP + D-Glucose 1-phosphate + H+ -> DTDPglucose + Diphosphate in the cytosol. Glucose-1-phosphate thymidylyltransferase (EC 2.7.7.24), encoded by WP_055507251.1 or WP_055511142.1.
- DTDPglucose -> DTDP-4-dehydro-6-deoxy-D-glucose + H2O in the cytosol. DTDPglucose 4,6-dehydratase (EC 4.2.1.46), encoded by WP_055511143.1 or WP_055511161.1 or WP_055511201.1.
- DTDP-4-dehydro-6-deoxy-D-glucose -> DTDP-4-dehydro-6-deoxy-L-mannose in the cytosol. DTDP-4-dehydrorhamnose 3,5-epimerase (EC 5.1.3.13), encoded by WP_055507263.1 or WP_055508691.1.
- DTDP-4-dehydro-6-deoxy-L-mannose + H+ + NADPH -> DTDP-L-rhamnose + NADP+ in the cytosol. DTDP-4-dehydrorhamnose reductase (EC 1.1.1.133), no gene assigned.
- DTDP-L-rhamnose + Undecaprenyl diphosphate galactose -> DTDP + H+ + Undecaprenyl diphosphate galactose-rhamnose in the cytosol. Rhamnosyl transferase, no gene assigned.
- GDP-D-mannose + Undecaprenyl diphosphate galactose-rhamnose -> GDP + H+ + Undecaprenyl diphosphate galactose-rhamnose-mannose in the cytosol. Mannosyl transferase, no gene assigned.
- D-Glucose 1-phosphate + H+ + UTP -> Diphosphate + UDPglucose in the cytosol. UTP-glucose-1-phosphate uridylyltransferase (irreversible) (EC 2.7.7.9), encoded by WP_055508720.1 or WP_055515145.1.
- H2O + 2 NAD+ + UDPglucose -> 3 H+ + 2 NADH + UDP-D-glucuronate in the cytosol. UDPglucose 6-dehydrogenase (EC 1.1.1.22), encoded by WP_055507192.1 or WP_055507228.1 or WP_055516313.1.
- D-Fructose 6-phosphate + L-Glutamine -> D-Glucosamine 6-phosphate + L-Glutamate in the cytosol. Glutamine-fructose-6-phosphate transaminase (EC 2.6.1.16), encoded by WP_055513080.1 or WP_055514687.1.
- D-Glutamate <-> L-Glutamate in the cytosol. Glutamate racemase (EC 5.1.1.3), encoded by WP_055510202.1.
- H2O + Two linked disacharide pentapeptide and tripeptide murein units (uncrosslinked, middle of chain) -> D-Alanine + Two linked disacharide tetrapeptide and tripeptide murein units (uncrosslinked, middle of chain) in the extracellular space. Murein D,D-carboxypeptidase (murein5p3p) (periplasm) (EC 3.4.16.4), encoded by WP_055511660.1.
- H2O + 1D-myo-Inositol 1-phosphate -> Myo-Inositol + Phosphate in the cytosol. Myo-inositol 1-phosphatase (EC 3.1.3.25), encoded by WP_055507010.1 or WP_055507343.1 or WP_055511837.1.
- H2O + Undecaprenyl diphosphate -> H+ + Phosphate + Undecaprenyl phosphate in the cytosol. Undecaprenyl-diphosphatase, encoded by WP_055507691.1 or WP_055511760.1.
- 2 H+ + Undecaprenyl phosphate + UDPgalactose -> UMP + Undecaprenyl diphosphate galactose in the cytosol. Undecaprenol-phosphate galactosephosphotransferase, no gene assigned.
- H2O + Undecaprenyl diphosphate -> H+ + Phosphate + Undecaprenyl phosphate in the periplasm. Undecaprenyl-diphosphatase (periplasm), encoded by WP_055507691.1.
- UDPgalactose -> UDP-D-galacto-1,4-furanose in the cytosol. UDPgalactopyranose mutase (EC 5.4.99.9), no gene assigned.
- GDP-D-mannose + H2O -> GMP + 2 H+ + D-Mannose 1-phosphate in the cytosol. GDP-mannose phyrophosphatase (EC 3.6.1.21), encoded by WP_055510788.1.
- GDP + H+ + D-Mannose 1-phosphate -> GDP-D-mannose + Phosphate in the cytosol. Mannose-1-phosphate guanylyltransferase (GDP) (EC 2.7.7.22), encoded by WP_055515414.1.